Predicted complex CFAP74-PTP4A3-SCNN1D
Organism: Homo sapiens
Complex Portal accession: CPX-12541

Components:
- PTP4A3 (Protein tyrosine phosphatase type IVA 3, UniProt O75365)
- SCNN1D (Epithelial sodium channel subunit delta, UniProt P51172)
- CFAP74 (Cilia- and flagella-associated protein 74, UniProt Q9C0B2)

hu.MAP: huMAP3_12967.1
Evidence: machine learning method evidence used in automatic assertion (ECO:0008004)